Aliivibrio_sp__A17_bc61__testmultiplegenomes_RAST_fbamodel_SEED_model (TheMEMOLab/SalmonMicrobialGenomeAtlas_SMGA): Propanoate metabolism
Organism: Aliivibrio sp.
6 reactions and 10 genes.
The model file names no subsystems; reactions are grouped by the subsystem or pathway that their identifiers have in BiGG, VMH, KEGG or MetaCyc, so a group may be only a fragment of its pathway.

1. propanoyl CoA formate C propanoyltransferase (rxn04794_c0), EC 2.3.1.-, 2.3.1.54
   CoA + 2-Oxobutyrate <-> Formate + Propionyl-CoA  (cytosol_0)
   Genes: Aliivibrio_sp._A17_bc61__testmultiplegenomes.RAST.CDS.1337 or Aliivibrio_sp._A17_bc61__testmultiplegenomes.RAST.CDS.4052

2. propanoyl CoA phosphate propanoyltransferase (rxn00670_c0), EC 2.3.1.-, 2.3.1.222, 2.3.1.8
   Phosphate + Propionyl-CoA <-> CoA + Propionyl phosphate  (cytosol_0)
   Genes: Aliivibrio_sp._A17_bc61__testmultiplegenomes.RAST.CDS.488

3. glycerone phosphate phosphate lyase methylglyoxal forming (rxn00748_c0), EC 4.2.3.3
   Glycerone-phosphate -> Phosphate + 2-Oxopropanal  (cytosol_0)
   Genes: Aliivibrio_sp._A17_bc61__testmultiplegenomes.RAST.CDS.1372

4. Propionyladenylate CoA propionyltransferase (rxn00675_c0), EC 6.2.1.1, 6.2.1.17
   CoA + Propionyladenylate -> AMP + H+ + Propionyl-CoA  (cytosol_0)
   Genes: Aliivibrio_sp._A17_bc61__testmultiplegenomes.RAST.CDS.2133

5. (2S,3R)-3-Hydroxybutane-1,2,3-tricarboxylate hydro-lyase (rxn03061_c0), EC 4.2.1.99
   Methylisocitrate <-> H2O + cis-2-Methylaconitate  (cytosol_0)
   Genes: Aliivibrio_sp._A17_bc61__testmultiplegenomes.RAST.CDS.1913

6. Propane-1,3-diol:NAD+ 1-oxidoreductase (rxn01710_c0), EC 1.1.1.1, 1.1.1.202
   NADH + H+ + Propanal <-> NAD + Optal  (cytosol_0)
   Genes: Aliivibrio_sp._A17_bc61__testmultiplegenomes.RAST.CDS.2762 or Aliivibrio_sp._A17_bc61__testmultiplegenomes.RAST.CDS.2765 or Aliivibrio_sp._A17_bc61__testmultiplegenomes.RAST.CDS.877 or Aliivibrio_sp._A17_bc61__testmultiplegenomes.RAST.CDS.591